S-adenosyl-L-methionine biosynthesis in Mesorhizobium zhangyense

Class: Amino-acid biosynthesis. Proteins placed by automatic annotation (unreviewed entries).

Other members. Genes: G6N74_15850 (A0A7C9V8M7)
